Molybdopterin biosynthesis in Rhodovulum imhoffii

Class: Cofactor biosynthesis. Proteins placed by automatic annotation (unreviewed entries).

Member: molybdopterin synthase (EC 2.8.1.12). Genes: C8N32_107104 (A0A2T5BSL3)
  2 [molybdopterin-synthase sulfur-carrier protein]-C-terminal-Gly-aminoethanethioate + cyclic pyranopterin phosphate + H2O = molybdopterin + 2 [molybdopterin-synthase sulfur-carrier protein]-C-terminal Gly-Gly + 2 H(+) [RHEA:26333]
Member: molybdopterin molybdotransferase (EC 2.10.1.1). Genes: C8N32_11324 (A0A2T5BQJ0)
  adenylyl-molybdopterin + molybdate = Mo-molybdopterin + AMP + H(+) [RHEA:35047]
Member: GTP 3',8-cyclase (EC 4.1.99.22). Genes: moaA (C8N32_10266, A0A2T5BVH0)
  GTP + AH2 + S-adenosyl-L-methionine = (8S)-3',8-cyclo-7,8-dihydroguanosine 5'-triphosphate + 5'-deoxyadenosine + L-methionine + A + H(+) [RHEA:49576]
Member: cyclic pyranopterin monophosphate synthase (EC 4.6.1.17). Genes: moaC (C8N32_11325, A0A2T5BQQ6)
  (8S)-3',8-cyclo-7,8-dihydroguanosine 5'-triphosphate = cyclic pyranopterin phosphate + diphosphate [RHEA:49580]
Other members. Genes: C8N32_104179 (A0A2T5BUB3)
